# RNA processing > pre-mRNA splicing > U2-type-intron-specific major spliceosome > U4/U6 U5 small nuclear ribonucleoprotein particle (snRNP) > protein factor (SNU23)

Organism: Chlamydomonas reinhardtii
Source: MapMan bin assignment (PLAZA 5.0)

Genes assigned to this bin (1):
- CHLRE_07g341650v5 (uncharacterized protein)

Identifier: 16.2.1.5.2
Parent bin: RNA processing > pre-mRNA splicing > U2-type-intron-specific major spliceosome > U4/U6 U5 small nuclear ribonucleoprotein particle (snRNP)
